UDP-N-acetyl-alpha-D-glucosamine biosynthesis in Kwoniella heveanensis BCC8398

Class: Nucleotide-sugar biosynthesis. Proteins placed by automatic annotation (unreviewed entries).

Sub-pathway: N-acetyl-alpha-D-glucosamine 1-phosphate from alpha-D-glucosamine 6-phosphate (route I)
Step 1 of 2: glucosamine-phosphate N-acetyltransferase (EC 2.3.1.4). Genes: I316_06973 (A0A1B9GK57), I316_02547 (A0A1B9GX20)
  D-glucosamine 6-phosphate + acetyl-CoA = N-acetyl-D-glucosamine 6-phosphate + CoA + H(+) [RHEA:10292]
Step 2 of 2: phosphoacetylglucosamine mutase (EC 5.4.2.3). Genes: I316_00958 (A0A1B9H1A0)
  N-acetyl-alpha-D-glucosamine 1-phosphate = N-acetyl-D-glucosamine 6-phosphate [RHEA:23804]

Sub-pathway: alpha-D-glucosamine 6-phosphate from D-fructose 6-phosphate
Step 1 of 1: glutamine--fructose-6-phosphate transaminase (isomerizing) (EC 2.6.1.16). Genes: I316_04919 (A0A1B9GR99)
  D-fructose 6-phosphate + L-glutamine = D-glucosamine 6-phosphate + L-glutamate [RHEA:13237]

Not placed at a step:
Other members. Genes: I316_00598 (A0A1B9H2G6)
